Glycerol degradation via glycerol kinase pathway in Kluyvera georgiana ATCC 51603

Class: Polyol metabolism. Proteins placed by automatic annotation (unreviewed entries).

Sub-pathway: sn-glycerol 3-phosphate from glycerol
Step 1 of 1: glycerol kinase (EC 2.7.1.30). Genes: glpK (M989_00248, A0A1B7K7V3)
  glycerol + ATP = sn-glycerol 3-phosphate + ADP + H(+) [RHEA:21644]

Sub-pathway: glycerone phosphate from sn-glycerol 3-phosphate (anaerobic route)
Step 1 of 1: glycerol-3-phosphate dehydrogenase (EC 1.1.5.3). Genes: M989_01552 (A0A1B7K340), glpB (M989_01551, A0A1B7K3F4)
  a quinone + sn-glycerol 3-phosphate = dihydroxyacetone phosphate + a quinol [RHEA:18977]
